Protein modification > glycosylation > O-linked glycosylation > serine/threonine O-linked glycosylation > O-fucosyltransferase (SPY)
Oryza sativa ssp. indica, MapMan bin assignment (PLAZA 5.0)

Identifier: 18.1.2.2.1
Parent bin: Protein modification > glycosylation > O-linked glycosylation > serine/threonine O-linked glycosylation

Genes assigned to this bin (1):
- OsR498G0816606900.01
